Hexose metabolism in Lachnoanaerobaculum umeaense

Class: Carbohydrate metabolism. Proteins placed by automatic annotation (unreviewed entries).

Member: aldose 1-epimerase (EC 5.1.3.3). Genes: D4A81_05490 (A0A385PZK6)
  alpha-D-glucose = beta-D-glucose [RHEA:10264]
